Agmatine biosynthesis in Pseudomonas knackmussii B13

Class: Amine and polyamine biosynthesis. Proteins placed by automatic annotation (unreviewed entries).

Sub-pathway: agmatine from L-arginine
Step 1 of 1: arginine decarboxylase (EC 4.1.1.19). Genes: speA (PKB_5157, A0A024HN39)
  L-arginine + H(+) = agmatine + CO2 [RHEA:17641]
